L-phenylalanine degradation in Sphingomonas pokkalii

Class: Amino-acid degradation. Proteins placed by automatic annotation (unreviewed entries).

Sub-pathway: acetoacetate and fumarate from L-phenylalanine
Step 1 of 6: phenylalanine 4-monooxygenase (EC 1.14.16.1). Genes: DD559_12040 (A0A2U0SF22)
  (6R)-L-erythro-5,6,7,8-tetrahydrobiopterin + L-phenylalanine + O2 = (4aS,6R)-4a-hydroxy-L-erythro-5,6,7,8-tetrahydrobiopterin + L-tyrosine [RHEA:20273]

Not placed at a step:
Other members. Genes: DD559_12215 (A0A2U0SJH3)
